AGORA2 Enterobacter aerogenes ERR2221162: Nucleotide interconversion
Organism: Enterobacter aerogenes ERR2221162
69 reactions and 44 genes.

1. 2,3-Cyclic UMP 3-nucleotidohydrolase (23PDE2), EC 3.1.4.16
   2,3-cyclic UMP(1-) + H2O => 3-UMP(2-) + H+  (cytosol)
   Genes: ERR2221162.contigs.RAST.CDS.3034 or ERR2221162.contigs.RAST.CDS.2329
   MetaNetX MNXR34

2. 2,3-Cyclic CMP 3-nucleotidohydrolase (23PDE4), EC 3.1.4.16
   2,3-Cyclic CMP + H2O => 3-cmp + H+  (cytosol)
   Genes: ERR2221162.contigs.RAST.CDS.3034 or ERR2221162.contigs.RAST.CDS.2329
   MetaNetX MNXR35

3. 2,3-Cyclic AMP 3-nucleotidohydrolase (23PDE7), EC 3.1.4.16
   2,3-Cyclic AMP + H2O => 3-AMP(2-) + H+  (cytosol)
   Genes: ERR2221162.contigs.RAST.CDS.3034 or ERR2221162.contigs.RAST.CDS.2329
   MetaNetX MNXR36

4. 2,3-Cyclic GMP 3-nucleotidohydrolase (23PDE9), EC 3.1.4.16
   2,3-Cyclic GMP + H2O => 3-GMP + H+  (cytosol)
   Genes: ERR2221162.contigs.RAST.CDS.3034 or ERR2221162.contigs.RAST.CDS.2329
   MetaNetX MNXR37

5. Adenylate Kinase (ADK1), EC 2.7.4.3
   AMP + ATP <=> 2 ADP  (cytosol)
   Genes: ERR2221162.contigs.RAST.CDS.1440
   Rhea 12976; KEGG R00127; MetaNetX MNXR95450

6. adenylate kinase (Inorganic triphosphate) (ADK2), EC 2.7.4.3
   AMP + triphosphate(5-) <=> ADP + Diphosphate  (cytosol)
   Genes: ERR2221162.contigs.RAST.CDS.1440
   MetaNetX MNXR480

7. Adenylate Cyclase (ADNCYC), EC 4.6.1.1
   ATP => 3,5-cyclic AMP(1-) + Diphosphate  (cytosol)
   Genes: (ERR2221162.contigs.RAST.CDS.776 or ERR2221162.contigs.RAST.CDS.2510) or (ERR2221162.contigs.RAST.CDS.2510 or ERR2221162.contigs.RAST.CDS.776)
   Rhea 15392; KEGG R00089; MetaNetX MNXR95444

8. ADPribose Diphosphatase (ADPRDP), EC 3.6.1.13
   ADPribose + H2O => AMP + 2 H+ + alpha-D-Ribose 5-phosphate  (cytosol)
   Genes: ERR2221162.contigs.RAST.CDS.1082 or ERR2221162.contigs.RAST.CDS.762
   MetaNetX MNXR95480

9. AMP nucleosidase (AMPN), EC 3.2.2.4
   AMP + H2O => Adenine + alpha-D-Ribose 5-phosphate  (cytosol)
   Genes: ERR2221162.contigs.RAST.CDS.1636
   MetaNetX MNXR68363

10. adenine deaminase (ADD), EC 3.5.4.2
   Adenine + H2O + H+ => Hypoxanthine + Ammonium  (cytosol)
   Genes: ERR2221162.contigs.RAST.CDS.1544
   Rhea 23691; KEGG R01244; MetaNetX MNXR95443

11. hypoxanthine dehydrogenase (HXAND), EC 1.17.1.4
   H2O + Hypoxanthine + NAD+ => H+ + NADH + Xanthine  (cytosol)
   Genes: ERR2221162.contigs.RAST.CDS.3425 or ERR2221162.contigs.RAST.CDS.3424
   Rhea 24673; KEGG R01768; MetaNetX MNXR100747

12. Purine-Nucleoside Phosphorylase (Xanthosine) (PUNP7), EC 2.4.2.-, 2.4.2.1
   phosphate + xanthosine <=> alpha-D-Ribose 1-phosphate + Xanthine  (cytosol)
   Genes: (ERR2221162.contigs.RAST.CDS.2563 or ERR2221162.contigs.RAST.CDS.570) or ERR2221162.contigs.RAST.CDS.2308
   Rhea 27641; KEGG R02297; MetaNetX MNXR103349

13. Purine-Nucleoside Phosphorylase (Adenosine) (PUNP1), EC 2.4.2.1
   Adenosine + phosphate <=> Adenine + alpha-D-Ribose 1-phosphate  (cytosol)
   Genes: (ERR2221162.contigs.RAST.CDS.570 or ERR2221162.contigs.RAST.CDS.2563) or ERR2221162.contigs.RAST.CDS.2308
   Rhea 27645; KEGG R01561; MetaNetX MNXR103343

14. Ap4A hydrolase (AP4AH), EC 3.6.1.41
   P(1),P(4)-bis(5-adenosyl) tetraphosphate(4-) + H2O => 2 ADP + 2 H+  (cytosol)
   Genes: ERR2221162.contigs.RAST.CDS.2640
   MetaNetX MNXR734

15. 3, 5-Bisphosphate Nucleotidase (BPNT), EC 3.1.3.7, 3.1.3.97
   H2O + adenosine 3,5-bismonophosphate(4-) => AMP + phosphate  (cytosol)
   Genes: ERR2221162.contigs.RAST.CDS.3035
   Rhea 10043; KEGG R00188; MetaNetX MNXR96321

16. ATPcytidine 5-Phosphotransferase (CYTDK1), EC 2.7.1.213, 2.7.1.48
   ATP + Cytidine => ADP + CMP + H+  (cytosol)
   Genes: ERR2221162.contigs.RAST.CDS.1571
   Rhea 24677; KEGG R00513; MetaNetX MNXR97041

17. cytidine kinase (GTP) (CYTDK2), EC 2.7.1.213, 2.7.1.48
   Cytidine + GTP => CMP + GDP + H+  (cytosol)
   Genes: ERR2221162.contigs.RAST.CDS.1571
   Rhea 28165; KEGG R00517; MetaNetX MNXR97042

18. Cytidylate Kinase (CMP) (CYTK1), EC 2.7.4.14, 2.7.4.25
   ATP + CMP <=> ADP + CDP  (cytosol)
   Genes: ERR2221162.contigs.RAST.CDS.2950
   Rhea 11603; KEGG R00512; MetaNetX MNXR97047

19. Nucleoside-Diphosphate Kinase (ATP:CDP) (NDPK3), EC 2.7.4.6
   ATP + CDP <=> ADP + CTP  (cytosol)
   Genes: ERR2221162.contigs.RAST.CDS.1935
   Rhea 25240; KEGG R00570; MetaNetX MNXR101936

20. dCTP deaminase (DCTPD2), EC 3.5.4.13
   CTP + H2O + H+ => Ammonium + UTP  (cytosol)
   Genes: ERR2221162.contigs.RAST.CDS.1572
   MetaNetX MNXR82167

21. CTP Synthase (NH3) (CTPS1), EC 6.3.4.2
   ATP + Ammonium + UTP => ADP + CTP + 2 H+ + phosphate  (cytosol)
   Genes: ERR2221162.contigs.RAST.CDS.2261 or ERR2221162.contigs.RAST.CDS.2072
   Rhea 16600; KEGG R00571; MetaNetX MNXR96944

22. ribonucleoside-triphosphate reductase (CTP) (RNTR3), EC 1.17.4.2
   CTP + Reduced thioredoxin => dCTP + H2O + Oxidized thioredoxin  (cytosol)
   Genes: ERR2221162.contigs.RAST.CDS.3072
   KEGG R02022; MetaNetX MNXR104076

23. dCTP deaminase (DCTPD), EC 3.5.4.13
   dCTP + H2O + H+ => dUTP + Ammonium  (cytosol)
   Genes: ERR2221162.contigs.RAST.CDS.1572
   Rhea 22683; KEGG R02325; MetaNetX MNXR97201

24. Nucleoside-Diphosphate Kinase (ATP:dUDP) (NDPK6), EC 2.7.4.6
   ATP + dUDP <=> ADP + dUTP  (cytosol)
   Genes: ERR2221162.contigs.RAST.CDS.1935
   Rhea 28585; KEGG R02331; MetaNetX MNXR101938

25. Nucleoside-Diphosphate Kinase (ATP:dCDP) (NDPK7), EC 2.7.4.6
   ATP + dCDP <=> ADP + dCTP  (cytosol)
   Genes: ERR2221162.contigs.RAST.CDS.1935
   Rhea 27681; KEGG R02326; MetaNetX MNXR101939

26. UTPcytidine 5-phosphotransferase (CYTDK4), EC 2.7.1.48
   Cytidine + UTP => CMP + H+ + UDP  (cytosol)
   Genes: ERR2221162.contigs.RAST.CDS.1571
   MetaNetX MNXR73672

27. Nucleoside-Diphosphate Kinase (ATP:UDP) (NDPK2), EC 2.7.4.6
   ATP + UDP <=> ADP + UTP  (cytosol)
   Genes: ERR2221162.contigs.RAST.CDS.1935
   Rhea 25101; KEGG R00156; MetaNetX MNXR101935

28. ribonucleoside-triphosphate reductase (UTP) (RNTR4), EC 1.17.4.2
   Reduced thioredoxin + UTP => dUTP + H2O + Oxidized thioredoxin  (cytosol)
   Genes: ERR2221162.contigs.RAST.CDS.3072
   KEGG R02023; MetaNetX MNXR104079

29. Ribonucleoside-Diphosphate Reductase (CDP) (RNDR3), EC 1.17.4.1
   CDP + Reduced thioredoxin => dCDP + H2O + Oxidized thioredoxin  (cytosol)
   Genes: ERR2221162.contigs.RAST.CDS.4508 or ERR2221162.contigs.RAST.CDS.4507
   KEGG R02024; MetaNetX MNXR104064

30. Cytidylate Kinase (dCMP) (CYTK2), EC 2.7.4.13, 2.7.4.14, 2.7.4.25
   ATP + dCMP <=> ADP + dCDP  (cytosol)
   Genes: ERR2221162.contigs.RAST.CDS.2950
   Rhea 25097; KEGG R01665; MetaNetX MNXR97053

31. Deoxyguanylate Kinase (dGMP:ATP) (DGK1), EC 2.7.4.12, 2.7.4.13, 2.7.4.8
   ATP + dGMP <=> ADP + dGDP  (cytosol)
   Genes: ERR2221162.contigs.RAST.CDS.3906 or ERR2221162.contigs.RAST.CDS.598
   Rhea 12700; KEGG R02090; MetaNetX MNXR97320

32. Nucleoside-Diphosphate Kinase (ATP:dGDP) (NDPK5), EC 2.7.4.6
   ATP + dGDP <=> ADP + dGTP  (cytosol)
   Genes: ERR2221162.contigs.RAST.CDS.1935
   Rhea 27693; KEGG R01857; MetaNetX MNXR96118

33. Deoxyuridine Kinase (ATP:Deoxyuridine) (DURIK1), EC 2.7.1.145, 2.7.1.21
   ATP + Deoxyuridine => ADP + dUMP + H+  (cytosol)
   Genes: ERR2221162.contigs.RAST.CDS.1234
   Rhea 28209; KEGG R02099; MetaNetX MNXR97817

34. Thymidylate Synthase (TMDS), EC 2.1.1.45
   dUMP + 5,10-Methylenetetrahydrofolate => 7,8-Dihydrofolate + dTMP  (cytosol)
   Genes: ERR2221162.contigs.RAST.CDS.4038
   KEGG R02101; MetaNetX MNXR104889

35. DTMP Kinase (DTMPK), EC 2.7.4.12, 2.7.4.13, 2.7.4.9
   ATP + dTMP => ADP + dTDP  (cytosol)
   Genes: ERR2221162.contigs.RAST.CDS.2148
   Rhea 13520; KEGG R02094; MetaNetX MNXR97804

36. Nucleoside-Diphosphate Kinase (ATP:dTDP) (NDPK4), EC 2.7.4.6
   ATP + dTDP <=> ADP + dTTP  (cytosol)
   Genes: ERR2221162.contigs.RAST.CDS.1935
   Rhea 27685; KEGG R02093; MetaNetX MNXR101937

37. Deoxyuridine Phosphorylase (DURIPP), EC 2.4.2.1, 2.4.2.2, 2.4.2.3, 2.4.2.4
   Deoxyuridine + phosphate <=> 2-Deoxy-D-ribose 1-phosphate + uracil  (cytosol)
   Genes: ERR2221162.contigs.RAST.CDS.570 or ERR2221162.contigs.RAST.CDS.2563
   Rhea 22827; KEGG R02484; MetaNetX MNXR97818

38. guanosine-5-triphosphate,3-diphosphate diphosphatase (GTPDPDP), EC 3.6.1.40
   Guanosine 3-diphosphate 5-triphosphate + H2O => H+ + phosphate + Guanosine 3,5-bis(diphosphate)  (cytosol)
   Genes: ERR2221162.contigs.RAST.CDS.2533
   MetaNetX MNXR69191

39. guanosine-3,5-bis(diphosphate) 3-diphosphatase (PPGPPDP), EC 3.1.7.2
   H2O + Guanosine 3,5-bis(diphosphate) => GDP + Diphosphate  (cytosol)
   Genes: ERR2221162.contigs.RAST.CDS.2074 or ERR2221162.contigs.RAST.CDS.3904
   MetaNetX MNXR69771

40. Inosine hydrolase (INSH), EC 3.2.2.8
   H2O + Inosine => Hypoxanthine + D-ribose  (cytosol)
   Genes: ERR2221162.contigs.RAST.CDS.2620
   MetaNetX MNXR69281

41. Nucleoside-Diphosphate Kinase (ATP:GDP) (NDPK1), EC 2.7.4.6
   ATP + GDP <=> ADP + GTP  (cytosol)
   Genes: ERR2221162.contigs.RAST.CDS.1935
   Rhea 27689; KEGG R00330; MetaNetX MNXR96119

42. 5-Nucleotidase (dAMP) (NTD6), EC 3.1.3.5, 3.1.3.89
   dAMP(2-) + H2O => 2-deoxyadenosine + phosphate  (cytosol)
   Genes: ERR2221162.contigs.RAST.CDS.2329 or ERR2221162.contigs.RAST.CDS.1435
   Rhea 29374; KEGG R02088; MetaNetX MNXR102036

43. Deoxyadenosine Deaminase (DADA), EC 3.5.4.4
   2-deoxyadenosine + H2O + H+ => Deoxyinosine + Ammonium  (cytosol)
   Genes: ERR2221162.contigs.RAST.CDS.3501
   Rhea 28193; KEGG R02556; MetaNetX MNXR97076

44. 5-Nucleotidase (AMP) (NTD7), EC 3.1.3.5
   AMP + H2O => Adenosine + phosphate  (cytosol)
   Genes: ERR2221162.contigs.RAST.CDS.1435 or ERR2221162.contigs.RAST.CDS.2329
   Rhea 29378; KEGG R00183; MetaNetX MNXR102037

45. 5-Nucleotidase (dGMP) (NTD8), EC 3.1.3.5, 3.1.3.89
   dGMP + H2O => Deoxyguanosine + phosphate  (cytosol)
   Genes: ERR2221162.contigs.RAST.CDS.2329 or ERR2221162.contigs.RAST.CDS.1435
   Rhea 29382; KEGG R01968; MetaNetX MNXR102038

46. Ribonucleoside-Diphosphate Reductase (ADP) (RNDR1), EC 1.17.4.1
   ADP + Reduced thioredoxin => dADP + H2O + Oxidized thioredoxin  (cytosol)
   Genes: ERR2221162.contigs.RAST.CDS.4508 or ERR2221162.contigs.RAST.CDS.4507
   KEGG R02017; MetaNetX MNXR104060

47. guanylate kinase (GMPdATP) (GK2), EC 2.7.4.8
   dATP + GMP <=> dADP + GDP  (cytosol)
   Genes: ERR2221162.contigs.RAST.CDS.3906 or ERR2221162.contigs.RAST.CDS.598
   MetaNetX MNXR69139

48. Nucleoside-Diphosphate Kinase (ATP:dADP) (NDPK8), EC 2.7.4.6
   ATP + dADP <=> ADP + dATP  (cytosol)
   Genes: ERR2221162.contigs.RAST.CDS.1935
   Rhea 27677; KEGG R01137; MetaNetX MNXR101940

49. ATP:AMP Phosphotransferase Ec:2.7.4.11 (r0345)
   ATP + dAMP(2-) <=> ADP + dADP  (cytosol)
   Genes: ERR2221162.contigs.RAST.CDS.1440
   MetaNetX MNXR68634

50. Ribonucleoside-Diphosphate Reductase (GDP) (RNDR2), EC 1.17.4.1
   GDP + Reduced thioredoxin => dGDP + H2O + Oxidized thioredoxin  (cytosol)
   Genes: ERR2221162.contigs.RAST.CDS.4508 or ERR2221162.contigs.RAST.CDS.4507
   KEGG R02019; MetaNetX MNXR104062

51. Ribonucleoside-Diphosphate Reductase (UDP) (RNDR4), EC 1.17.4.1
   Reduced thioredoxin + UDP => dUDP + H2O + Oxidized thioredoxin  (cytosol)
   Genes: ERR2221162.contigs.RAST.CDS.4508 or ERR2221162.contigs.RAST.CDS.4507
   KEGG R02018; MetaNetX MNXR104066

52. ribonucleoside-triphosphate reductase (ATP) (RNTR1), EC 1.17.4.2
   ATP + Reduced thioredoxin => dATP + H2O + Oxidized thioredoxin  (cytosol)
   Genes: ERR2221162.contigs.RAST.CDS.3072
   KEGG R02014; MetaNetX MNXR104070

53. ribonucleoside-triphosphate reductase (GTP) (RNTR2), EC 1.17.4.2
   GTP + Reduced thioredoxin => dGTP + H2O + Oxidized thioredoxin  (cytosol)
   Genes: ERR2221162.contigs.RAST.CDS.3072
   KEGG R02020; MetaNetX MNXR104073

54. Sulfate Adenylyltransferase (SADT), EC 2.7.7.4
   ATP + H+ + sulfate => 5-adenylyl sulfate(2-) + Diphosphate  (cytosol)
   Genes: ERR2221162.contigs.RAST.CDS.2060 or ERR2221162.contigs.RAST.CDS.2059
   KEGG R00529; MetaNetX MNXR104240

55. Adenylyl-Sulfate Kinase (ADSK), EC 2.7.1.25
   5-adenylyl sulfate(2-) + ATP => ADP + H+ + Phosphoadenosine phosphosulfate  (cytosol)
   Genes: ERR2221162.contigs.RAST.CDS.2058
   Rhea 24155; KEGG R00509; MetaNetX MNXR95159

56. Thymidine Kinase (ATP:Thymidine) (TMDK1), EC 2.7.1.145, 2.7.1.21
   ATP + Thymidine => ADP + dTMP + H+  (cytosol)
   Genes: ERR2221162.contigs.RAST.CDS.1234
   KEGG R01567; MetaNetX MNXR104885

57. UMP Kinase (UMPK), EC 2.7.4.14, 2.7.4.22, 2.7.4.4
   ATP + UMP <=> ADP + UDP  (cytosol)
   KEGG R00158; MetaNetX MNXR105118

58. Adenylosuccinate Synthase (ADSS), EC 6.3.4.4
   L-aspartate + GTP + IMP => N6-(1,2-Dicarboxyethyl)-AMP + GDP + 2 H+ + phosphate  (cytosol)
   Genes: ERR2221162.contigs.RAST.CDS.3000
   Rhea 15756; KEGG R01135; MetaNetX MNXR95495

59. ITPcytidine 5-phosphotransferase (CYTDK3), EC 2.7.4.14
   Cytidine + ITP(3-) => CMP + H+ + IDP(3-)  (cytosol)
   Genes: ERR2221162.contigs.RAST.CDS.2950
   MetaNetX MNXR73711

60. Nucleoside-Diphosphate Kinase (ATP:IDP) (NDPK9), EC 2.7.4.6
   ATP + IDP(3-) <=> ADP + ITP(3-)  (cytosol)
   Genes: ERR2221162.contigs.RAST.CDS.1935
   Rhea 30350; KEGG R00722; MetaNetX MNXR101941

61. Guanylate Kinase (GMP:ATP) (GK1), EC 2.7.4.8
   ATP + GMP <=> ADP + GDP  (cytosol)
   Genes: ERR2221162.contigs.RAST.CDS.3906 or ERR2221162.contigs.RAST.CDS.598
   Rhea 20783; KEGG R00332; MetaNetX MNXR100144

62. GMP Reductase (GMPR), EC 1.7.1.7
   GMP + 2 H+ + NADPH => IMP + NADP+ + Ammonium  (cytosol)
   Genes: ERR2221162.contigs.RAST.CDS.2694
   Rhea 17188; KEGG R01134; MetaNetX MNXR100382

63. IMP Dehydrogenase (IMPD), EC 1.1.1.205
   H2O + IMP + NAD+ => H+ + NADH + Xanthosine 5-phosphate  (cytosol)
   Genes: ERR2221162.contigs.RAST.CDS.1951
   Rhea 11711; KEGG R01130; MetaNetX MNXR100830

64. GMP Synthase (GMPS2), EC 6.3.5.2
   ATP + L-glutamine + H2O + Xanthosine 5-phosphate => AMP + L-glutamate + GMP + 2 H+ + Diphosphate  (cytosol)
   Genes: ERR2221162.contigs.RAST.CDS.1952
   Rhea 11683; KEGG R01231; MetaNetX MNXR100384

65. 5-Nucleotidase (GMP) (NTD9), EC 3.1.3.5
   GMP + H2O => Guanosine + phosphate  (cytosol)
   Genes: ERR2221162.contigs.RAST.CDS.2329 or ERR2221162.contigs.RAST.CDS.1435
   Rhea 27717; KEGG R01227; MetaNetX MNXR100381

66. Guanosine ribohydrolase (GNNUC), EC 3.2.2.1
   Guanosine + H2O => Guanine + D-ribose  (cytosol)
   Genes: ERR2221162.contigs.RAST.CDS.2620
   MetaNetX MNXR69180

67. guanosine kinase (GSNK), EC 2.7.1.73
   ATP + Guanosine => ADP + GMP + H+  (cytosol)
   Genes: ERR2221162.contigs.RAST.CDS.1438
   MetaNetX MNXR2817

68. 5-Nucleotidase (XMP) (NTD10), EC 3.1.3.5
   H2O + Xanthosine 5-phosphate => phosphate + xanthosine  (cytosol)
   Genes: ERR2221162.contigs.RAST.CDS.2329 or ERR2221162.contigs.RAST.CDS.1435
   Rhea 28533; KEGG R02719; MetaNetX MNXR102029

69. Xanthosine hydrolase (XTSNH), EC 3.2.2.8
   H2O + xanthosine => D-ribose + Xanthine  (cytosol)
   Genes: ERR2221162.contigs.RAST.CDS.2620
   MetaNetX MNXR70077

Genes: ERR2221162.contigs.RAST.CDS.3034, ERR2221162.contigs.RAST.CDS.2329, ERR2221162.contigs.RAST.CDS.1544, ERR2221162.contigs.RAST.CDS.1440, ERR2221162.contigs.RAST.CDS.776, ERR2221162.contigs.RAST.CDS.2510, ERR2221162.contigs.RAST.CDS.1082, ERR2221162.contigs.RAST.CDS.762, ERR2221162.contigs.RAST.CDS.2058, ERR2221162.contigs.RAST.CDS.3000, ERR2221162.contigs.RAST.CDS.1636, ERR2221162.contigs.RAST.CDS.2640, ERR2221162.contigs.RAST.CDS.3035, ERR2221162.contigs.RAST.CDS.2261, ERR2221162.contigs.RAST.CDS.2072, ERR2221162.contigs.RAST.CDS.1571, ERR2221162.contigs.RAST.CDS.2950, ERR2221162.contigs.RAST.CDS.3501, ERR2221162.contigs.RAST.CDS.1572, ERR2221162.contigs.RAST.CDS.3906, ERR2221162.contigs.RAST.CDS.598, ERR2221162.contigs.RAST.CDS.2148, ERR2221162.contigs.RAST.CDS.1234, ERR2221162.contigs.RAST.CDS.570, ERR2221162.contigs.RAST.CDS.2563, ERR2221162.contigs.RAST.CDS.2694, ERR2221162.contigs.RAST.CDS.1952, ERR2221162.contigs.RAST.CDS.2620, ERR2221162.contigs.RAST.CDS.1438, ERR2221162.contigs.RAST.CDS.2533, ERR2221162.contigs.RAST.CDS.3425, ERR2221162.contigs.RAST.CDS.3424, ERR2221162.contigs.RAST.CDS.1951, ERR2221162.contigs.RAST.CDS.1935, ERR2221162.contigs.RAST.CDS.1435, ERR2221162.contigs.RAST.CDS.2074, ERR2221162.contigs.RAST.CDS.3904, ERR2221162.contigs.RAST.CDS.2308, ERR2221162.contigs.RAST.CDS.4508, ERR2221162.contigs.RAST.CDS.4507, ERR2221162.contigs.RAST.CDS.3072, ERR2221162.contigs.RAST.CDS.2060, ERR2221162.contigs.RAST.CDS.2059, ERR2221162.contigs.RAST.CDS.4038